Pyrimidine metabolism - Bacillus freudenreichii
KEGG pathway bfd00240
Organism: Bacillus freudenreichii (Prokaryotes > Bacteria > Bacilli > Bacillus)
Genes are placed on KEGG's reference pathway by orthology. The organism may not use every step.
Class: Metabolism > Nucleotide metabolism

## Pyrimidine degradation, uracil => beta-alanine, thymine => 3-aminoisobutanoate (module M00046, complete in this genome)
Step 1: Uracil <=> 5,6-Dihydrouracil. 5,6-Dihydrouracil + NAD+ <=> Uracil + NADH + H+ (R00977, EC 1.3.1.1). Catalysed by dihydropyrimidine dehydrogenase (NAD+) subunit PreT: gltD (NCTC4823_03107); dihydropyrimidine dehydrogenase (NAD+) subunit PreA: preA (NCTC4823_03106).
Step 2: 5,6-Dihydrouracil <=> 3-Ureidopropionate. 5,6-Dihydrouracil + H2O <=> 3-Ureidopropionate (R02269, EC 3.5.2.2). Catalysed by dihydropyrimidinase: NCTC4823_03105.
Step 3: 3-Ureidopropionate => beta-Alanine. 3-Ureidopropionate + H2O <=> beta-Alanine + CO2 + Ammonia (R00905, EC 3.5.1.6). Catalysed by beta-ureidopropionase / N-carbamoyl-L-amino-acid hydrolase: amaB_1 (NCTC4823_00329), amaB_3 (NCTC4823_03101), amaB_4 (NCTC4823_03354), amaB_5 (NCTC4823_03815), amaB_6 (NCTC4823_03936), NCTC4823_03988.
Step 4: New starting compound: Thymine <=> (R)-5,6-Dihydrothymine. (R)-5,6-Dihydrothymine + NAD+ <=> Thymine + NADH + H+ (R11026, EC 1.3.1.1). Catalysed by dihydropyrimidine dehydrogenase (NAD+) subunit PreT: gltD; dihydropyrimidine dehydrogenase (NAD+) subunit PreA: preA.
Step 5: (R)-5,6-Dihydrothymine <=> (R)-3-Ureidoisobutyrate. (R)-5,6-Dihydrothymine + H2O <=> (R)-3-Ureidoisobutyrate (R03055, EC 3.5.2.2). Catalysed by dihydropyrimidinase: NCTC4823_03105.
Step 6: (R)-3-Ureidoisobutyrate => (R)-3-Amino-2-methylpropanoate. (R)-3-Ureidoisobutyrate + H2O <=> (R)-3-Amino-2-methylpropanoate + CO2 + Ammonia (R04666, EC 3.5.1.6). Catalysed by beta-ureidopropionase / N-carbamoyl-L-amino-acid hydrolase: amaB_1, amaB_3, amaB_4, amaB_5, amaB_6, NCTC4823_03988.

## Pyrimidine ribonucleotide biosynthesis, UMP => UDP/UTP,CDP/CTP (module M00052, complete in this genome)
Step 1: UMP <=> UDP. ATP + UMP <=> ADP + UDP (R00158, EC 2.7.4.22). Catalysed by uridylate kinase: pyrH (NCTC4823_02458).
Step 2: UDP <=> UTP. ATP + UDP <=> ADP + UTP (R00156, EC 2.7.4.6). Catalysed by nucleoside-diphosphate kinase: ndk (NCTC4823_02034).
Step 3: UTP => CTP. ATP + UTP + Ammonia <=> ADP + Orthophosphate + CTP (R00571, EC 6.3.4.2). Catalysed by CTP synthase: pyrG (NCTC4823_00426). Alternatively: ATP + UTP + L-Glutamine + H2O <=> ADP + Orthophosphate + CTP + L-Glutamate (R00573, EC 6.3.4.2). Catalysed by CTP synthase: pyrG.
Step 4: CTP <=> CDP. ATP + CDP <=> ADP + CTP (R00570, EC 2.7.4.6). Catalysed by nucleoside-diphosphate kinase: ndk.

## Deoxyribonucleotide biosynthesis, ADP/GDP/CDP/UDP => dATP/dGTP/dCTP/dUTP (module M00053, complete in this genome)
Step 1: ADP => dADP. dADP + Thioredoxin disulfide + H2O <=> Thioredoxin + ADP (R02017, EC 1.17.4.1). Catalysed by ribonucleoside-diphosphate reductase alpha chain: nrdA (NCTC4823_01873); ribonucleoside-diphosphate reductase beta chain: nrdB (NCTC4823_02139).
Step 2: dADP => dATP. ATP + dADP <=> ADP + dATP (R01137, EC 2.7.4.6). Catalysed by nucleoside-diphosphate kinase: ndk.
Step 3: New starting compound: GDP => dGDP. dGDP + Thioredoxin disulfide + H2O <=> GDP + Thioredoxin (R02019, EC 1.17.4.1). Catalysed by ribonucleoside-diphosphate reductase alpha chain: nrdA; ribonucleoside-diphosphate reductase beta chain: nrdB.
Step 4: dGDP => dGTP. ATP + dGDP <=> ADP + dGTP (R01857, EC 2.7.4.6). Catalysed by nucleoside-diphosphate kinase: ndk.
Step 5: New starting compound: CDP => dCDP. dCDP + Thioredoxin disulfide + H2O <=> Thioredoxin + CDP (R02024, EC 1.17.4.1). Catalysed by ribonucleoside-diphosphate reductase alpha chain: nrdA; ribonucleoside-diphosphate reductase beta chain: nrdB.
Step 6: dCDP <=> dCTP. ATP + dCDP <=> ADP + dCTP (R02326, EC 2.7.4.6). Catalysed by nucleoside-diphosphate kinase: ndk.
Step 7: New starting compound: UDP => dUDP. dUDP + Thioredoxin disulfide + H2O <=> Thioredoxin + UDP (R02018, EC 1.17.4.1). Catalysed by ribonucleoside-diphosphate reductase alpha chain: nrdA; ribonucleoside-diphosphate reductase beta chain: nrdB.
Step 8: dUDP <=> dUTP. ATP + dUDP <=> ADP + dUTP (R02331, EC 2.7.4.6). Catalysed by nucleoside-diphosphate kinase: ndk.

## De novo pyrimidine biosynthesis, glutamine (+ PRPP) => UMP (module M00051, partly present)
Step 1: L-Glutamine => Carbamoyl phosphate. 2 ATP + L-Glutamine + HCO3- + H2O <=> 2 ADP + Orthophosphate + L-Glutamate + Carbamoyl phosphate (R00575, EC 6.3.5.5). Catalysed by carbamoyl-phosphate synthase large subunit: carB_1 (NCTC4823_02185), carB_2 (NCTC4823_02543); carbamoyl-phosphate synthase small subunit: carA (NCTC4823_02184), pyrAA (NCTC4823_02544).
Step 2: Carbamoyl phosphate => N-Carbamoyl-L-aspartate. Carbamoyl phosphate + L-Aspartate <=> Orthophosphate + N-Carbamoyl-L-aspartate (R01397, EC 2.1.3.2). Catalysed by aspartate carbamoyltransferase catalytic subunit: pyrB (NCTC4823_02546).
Step 3: N-Carbamoyl-L-aspartate <=> (S)-Dihydroorotate. (S)-Dihydroorotate + H2O <=> N-Carbamoyl-L-aspartate (R01993, EC 3.5.2.3). Catalysed by dihydroorotase: pyrC (NCTC4823_02545).
Step 4: (S)-Dihydroorotate <=> Orotate. (S)-Dihydroorotate + Quinone <=> Orotate + Hydroquinone (R01868, EC 1.3.5.2). Catalysed by dihydroorotate dehydrogenase: pyrD (NCTC4823_02828).
Step 5: Orotate + 5-Phospho-alpha-D-ribose 1-diphosphate <=> Orotidine 5'-phosphate. Orotidine 5'-phosphate + Diphosphate <=> Orotate + 5-Phospho-alpha-D-ribose 1-diphosphate (R01870, EC 2.4.2.10). Catalysed by orotate phosphoribosyltransferase: pyrE (NCTC4823_02541).
Step 6: Orotidine 5'-phosphate => UMP. Orotidine 5'-phosphate <=> UMP + CO2 (R00965, EC 4.1.1.23). Catalysed by orotidine-5'-phosphate decarboxylase: pyrF (NCTC4823_02542).

## Pyrimidine deoxyribonucleotide biosynthesis, UDP => dTTP (module M00938, partly present)
Step 1: UDP => dUDP. Reaction R02018 (nrdA, nrdB), as in step 7 of module M00053.
Step 2: dUDP <=> dUTP. Reaction R02331 (ndk), as in step 8 of module M00053.
Step 3: dUTP => dUMP. Reaction R02100. No gene is listed for this step.
Step 4: dUMP => dTMP. dUMP + 5,10-Methylenetetrahydrofolate <=> Dihydrofolate + dTMP (R02101, EC 2.1.1.45). Catalysed by thymidylate synthase: thyA (NCTC4823_02095).
Step 5: dTMP => dTDP. ATP + dTMP <=> ADP + dTDP (R02094, EC 2.7.4.9). Catalysed by dTMP kinase: tmk (NCTC4823_04189).
Step 6: dTDP <=> dTTP. ATP + dTDP <=> ADP + dTTP (R02093, EC 2.7.4.6). Catalysed by nucleoside-diphosphate kinase: ndk.

## Further reactions
- Uracil => UMP. UMP + Diphosphate <=> Uracil + 5-Phospho-alpha-D-ribose 1-diphosphate (R00966, EC 2.4.2.9). Catalysed by uracil phosphoribosyltransferase: upp (NCTC4823_00449).
- Uridine => Uracil. Uridine + H2O <=> Uracil + D-Ribose (R01080, EC 3.2.2.8). Catalysed by ribosylpyrimidine nucleosidase: rihB_1 (NCTC4823_01338).
- Uridine <=> Uracil. Uridine + Orthophosphate <=> Uracil + alpha-D-Ribose 1-phosphate (R01876, EC 2.4.2.2). Catalysed by pyrimidine-nucleoside phosphorylase: pdp (NCTC4823_00818).
- dUMP => dUDP. ATP + dUMP <=> ADP + dUDP (R02098, EC 2.7.4.9). Catalysed by dTMP kinase: tmk.
- Deoxyuridine => dUMP. ATP + Deoxyuridine <=> ADP + dUMP (R02099, EC 2.7.1.21). Catalysed by thymidine kinase: tdk (NCTC4823_00435).
- Deoxyuridine <=> Uracil. Deoxyuridine + Orthophosphate <=> Uracil + 2-Deoxy-D-ribose 1-phosphate (R02484, EC 2.4.2.2). Catalysed by pyrimidine-nucleoside phosphorylase: pdp.
- Thymidine => dTMP. ATP + Thymidine <=> ADP + dTMP (R01567, EC 2.7.1.21). Catalysed by thymidine kinase: tdk.
- Thymidine <=> Thymine + 2-Deoxy-D-ribose 1-phosphate. Thymidine + Orthophosphate <=> Thymine + 2-Deoxy-D-ribose 1-phosphate (R01570, EC 2.4.2.2). Catalysed by pyrimidine-nucleoside phosphorylase: pdp.
- dTTP => dTMP. dTTP + H2O <=> dTMP + Diphosphate (R11323, EC 3.6.1.-). Catalysed by nucleoside triphosphate pyrophosphatase: maf (NCTC4823_01507).
- UTP => UMP. UTP + H2O <=> UMP + Diphosphate (R00662, EC 3.6.1.-). Catalysed by nucleoside triphosphate pyrophosphatase: maf.
- CTP => CMP. CTP + H2O <=> CMP + Diphosphate (R00515, EC 3.6.1.-). Catalysed by nucleoside triphosphate pyrophosphatase: maf.
- Cytosine <=> Cytidine. Cytidine + Orthophosphate <=> Cytosine + alpha-D-Ribose 1-phosphate (R02296, EC 2.4.2.2). Catalysed by pyrimidine-nucleoside phosphorylase: pdp.
- CMP <=> CDP. ATP + CMP <=> ADP + CDP (R00512, EC 2.7.4.25). Catalysed by CMP/dCMP kinase: cmk (NCTC4823_02019).
- dCMP => dUMP. dCMP + H2O <=> dUMP + Ammonia (R01663, EC 3.5.4.12). Catalysed by dCMP deaminase: comEB (NCTC4823_01772).
- dCMP <=> dCDP. ATP + dCMP <=> ADP + dCDP (R01665, EC 2.7.4.25). Catalysed by CMP/dCMP kinase: cmk.
- 2'-Deoxy-5-hydroxymethylcytidine-5'-diphosphate => 2'-Deoxy-5-hydroxymethylcytidine-5'-triphosphate. 2'-Deoxy-5-hydroxymethylcytidine-5'-diphosphate + ATP <=> 2'-Deoxy-5-hydroxymethylcytidine-5'-triphosphate + ADP (R00139, EC 2.7.4.6). Catalysed by nucleoside-diphosphate kinase: ndk.
- Deoxycytidine => Deoxyuridine. Deoxycytidine + H2O <=> Deoxyuridine + Ammonia (R02485, EC 3.5.4.5). Catalysed by cytidine deaminase: cdd (NCTC4823_01809).
- Cytidine => Uridine. Cytidine + H2O <=> Uridine + Ammonia (R01878, EC 3.5.4.5). Catalysed by cytidine deaminase: cdd.
- Cytidine => Cytosine. Cytidine + H2O <=> Cytosine + D-Ribose (R02137, EC 3.2.2.8). Catalysed by ribosylpyrimidine nucleosidase: rihB_1.
- 2',3'-Cyclic UMP => 3'-UMP. 2',3'-Cyclic UMP + H2O <=> 3'-UMP (R03538, EC 3.1.4.16). Catalysed by 2',3'-cyclic-nucleotide 2'-phosphodiesterase / 3'-nucleotidase: yfkN_1 (NCTC4823_00362); 2',3'-cyclic-nucleotide 2'-phosphodiesterase: NCTC4823_02414.
- 3'-UMP => Uridine. 3'-UMP + H2O <=> Uridine + Orthophosphate (R01877, EC 3.1.3.6). Catalysed by 2',3'-cyclic-nucleotide 2'-phosphodiesterase / 3'-nucleotidase: yfkN_1.
- 2',3'-Cyclic CMP => 3'-CMP. 2',3'-Cyclic CMP + H2O <=> 3'-CMP (R03929, EC 3.1.4.16). Catalysed by 2',3'-cyclic-nucleotide 2'-phosphodiesterase / 3'-nucleotidase: yfkN_1; 2',3'-cyclic-nucleotide 2'-phosphodiesterase: NCTC4823_02414.
- 3'-CMP => Cytidine. 3'-CMP + H2O <=> Cytidine + Orthophosphate (R02370, EC 3.1.3.6). Catalysed by 2',3'-cyclic-nucleotide 2'-phosphodiesterase / 3'-nucleotidase: yfkN_1.

## Modules complete in this genome
- Pyrimidine degradation, uracil => beta-alanine, thymine => 3-aminoisobutanoate (M00046)
- Pyrimidine ribonucleotide biosynthesis, UMP => UDP/UTP,CDP/CTP (M00052)
- Deoxyribonucleotide biosynthesis, ADP/GDP/CDP/UDP => dATP/dGTP/dCTP/dUTP (M00053)
